Glycolate biosynthesis in Nitrosomonas communis

Class: Organic acid metabolism. Proteins placed by automatic annotation (unreviewed entries).

Sub-pathway: glycolate from 2-phosphoglycolate
Step 1 of 1: phosphoglycolate phosphatase (EC 3.1.3.18). Genes: AAW31_03090 (A0A0F7KBQ5), SAMN05421863_101133 (A0A1I4MPY3)
  2-phosphoglycolate + H2O = glycolate + phosphate [RHEA:14369]
